Fatty acid biosynthesis in Klebsiella africana
Subsystem of 2489010.4 (emmamglass/ProbioticsAndWomensHealth), a genome-scale metabolic model of Klebsiella africana. It holds 40 reactions and 38 genes.
The model file names no subsystems; reactions are grouped by the subsystem or pathway that their identifiers have in BiGG, VMH, KEGG or MetaCyc, so a group may be only a fragment of its pathway.
The model names genes by KEGG entries, such as kqv:B8P98_17785. These are probably homologs, not this organism's own genes.

1. (3R)-3-Hydroxypalmitoyl-[acyl-carrier-protein]:NADP+ oxidoreductase, EC 1.1.1.100, 2.3.1.85, 2.3.1.86
   R-3-hydroxypalmitoyl-acyl-carrierprotein- + NADP + 2 H+ <-> 3-oxohexadecanoyl-acp + NADPH  (cytosol)
   Genes: kqv:B8P98_17785 or agv:OJF2_70870 or mgo:AFA91_02120 or pib:BBD41_15300 or kba:A0U89_04040 or pbj:VN24_08795 or kqv:B8P98_09815 or nob:CW736_11850 or kqv:B8P98_09820 or lpak:GDS87_19780 or eoh:ECO103_5003 or kzo:NCTC404_02701 or kpm:KPHS_26350 or sgn:SGRA_2894 or boh:AKI39_12260 or kpe:KPK_3956 or talb:FTW19_20795 or hyz:AXW84_22635 or mphl:MPHLCCUG_04234

2. 3-oxoacyl-[acyl-carrier-protein] synthase, EC 2.3.1.179, 2.3.1.180, 2.3.1.41
   Myristoyl-ACP + Malonyl-acyl-carrierprotein- <-> CO2 + 3-oxohexadecanoyl-acp + ACP  (cytosol)
   Genes: kpn:KPN_02713 or kpn:KPN_01093 or kpy:KPNIH31_13025

3. FabD, EC 2.3.1.39, 2.3.1.85, 2.3.1.86
   Malonyl-CoA + ACP + H+ <-> CoA + Malonyl-acyl-carrierprotein-  (cytosol)
   Genes: kpn:KPN_01558 or kqv:B8P98_17790

4. 3-oxo-hexanoyl-[acyl-carrier protein] synthase, EC 2.3.1.179, 2.3.1.180, 2.3.1.41
   Butyryl-ACP + Malonyl-acyl-carrierprotein- <-> CO2 + 3-Oxohexanoyl-[acp] + ACP  (cytosol)
   Genes: kpn:KPN_02713 or kpn:KPN_01093 or kpy:KPNIH31_13025

5. 3-Hydroxyhexanoyl-[Acyl-Carrier Protein] Reductase, EC 1.1.1.100, 2.3.1.85, 2.3.1.86
   D-3-Hydroxyhexanoyl-[acp] + NADP <-> 3-Oxohexanoyl-[acp] + NADPH  (cytosol)
   Genes: kqv:B8P98_17785 or agv:OJF2_70870 or mgo:AFA91_02120 or pib:BBD41_15300 or kba:A0U89_04040 or pbj:VN24_08795 or kqv:B8P98_09815 or nob:CW736_11850 or kqv:B8P98_09820 or lpak:GDS87_19780 or eoh:ECO103_5003 or kzo:NCTC404_02701 or kpm:KPHS_26350 or sgn:SGRA_2894 or boh:AKI39_12260 or kpe:KPK_3956 or talb:FTW19_20795 or hyz:AXW84_22635 or mphl:MPHLCCUG_04234

6. 3-oxo-decanoyl-[acyl-carrier protein] synthase, EC 2.3.1.179, 2.3.1.180, 2.3.1.41
   Octanoyl-ACP + Malonyl-acyl-carrierprotein- <-> CO2 + 3-oxodecanoyl-acp + ACP  (cytosol)
   Genes: kpn:KPN_02713 or kpn:KPN_01093 or kpy:KPNIH31_13025

7. (3R)-3-Hydroxydecanoyl-[acyl-carrier-protein]:NADP+ oxidoreductase, EC 1.1.1.100, 2.3.1.85, 2.3.1.86
   (R)-3-Hydroxydecanoyl-[acyl-carrier protein] + NADP <-> 3-oxodecanoyl-acp + NADPH + H+  (cytosol)
   Genes: kqv:B8P98_17785 or agv:OJF2_70870 or mgo:AFA91_02120 or pib:BBD41_15300 or kba:A0U89_04040 or pbj:VN24_08795 or kqv:B8P98_09815 or nob:CW736_11850 or kqv:B8P98_09820 or lpak:GDS87_19780 or eoh:ECO103_5003 or kzo:NCTC404_02701 or kpm:KPHS_26350 or sgn:SGRA_2894 or boh:AKI39_12260 or kpe:KPK_3956 or talb:FTW19_20795 or hyz:AXW84_22635 or mphl:MPHLCCUG_04234

8. Beta-Ketoacyl-Acp Synthetase, EC 2.3.1.179, 2.3.1.180, 2.3.1.41
   Dodecanoyl-ACP + Malonyl-acyl-carrierprotein- <-> CO2 + 3-oxotetradecanoyl-acp + ACP  (cytosol)
   Genes: kpn:KPN_02713 or kpn:KPN_01093 or kpy:KPNIH31_13025

9. 3-Oxo-Meristoyl-[Acyl-Carrier Protein] Reductase, EC 1.1.1.100, 2.3.1.85, 2.3.1.86
   HMA + NADP <-> 3-oxotetradecanoyl-acp + NADPH  (cytosol)
   Genes: kqv:B8P98_17785 or agv:OJF2_70870 or mgo:AFA91_02120 or pib:BBD41_15300 or kba:A0U89_04040 or pbj:VN24_08795 or kqv:B8P98_09815 or nob:CW736_11850 or kqv:B8P98_09820 or lpak:GDS87_19780 or eoh:ECO103_5003 or kzo:NCTC404_02701 or kpm:KPHS_26350 or sgn:SGRA_2894 or boh:AKI39_12260 or kpe:KPK_3956 or talb:FTW19_20795 or hyz:AXW84_22635 or mphl:MPHLCCUG_04234

10. 3-oxo-octanoyl-[acyl-carrier protein] synthase, EC 2.3.1.179, 2.3.1.180, 2.3.1.41
   H+ + Hexanoyl-ACP + Malonyl-acyl-carrierprotein- <-> CO2 + 3-oxooctanoyl-acp + ACP  (cytosol)
   Genes: kpn:KPN_02713 or kpn:KPN_01093 or kpy:KPNIH31_13025

11. (3R)-3-Hydroxyoctanoyl-[acyl-carrier-protein]:NADP+ oxidoreductase, EC 1.1.1.100, 2.3.1.85, 2.3.1.86
   (R)-3-Hydroxyoctanoyl-[acyl-carrier protein] + NADP <-> 3-oxooctanoyl-acp + NADPH + H+  (cytosol)
   Genes: kqv:B8P98_17785 or agv:OJF2_70870 or mgo:AFA91_02120 or pib:BBD41_15300 or kba:A0U89_04040 or pbj:VN24_08795 or kqv:B8P98_09815 or nob:CW736_11850 or kqv:B8P98_09820 or lpak:GDS87_19780 or eoh:ECO103_5003 or kzo:NCTC404_02701 or kpm:KPHS_26350 or sgn:SGRA_2894 or boh:AKI39_12260 or kpe:KPK_3956 or talb:FTW19_20795 or hyz:AXW84_22635 or mphl:MPHLCCUG_04234

12. Acetoacetyl-[Acyl-Carrier Protein] Synthase, EC 2.3.1.179, 2.3.1.180, 2.3.1.41
   Acetyl-ACP + Malonyl-acyl-carrierprotein- <-> CO2 + Acetoacetyl-ACP + ACP  (cytosol)
   Genes: kpn:KPN_02713 or kpn:KPN_01093 or kpy:KPNIH31_13025

13. (3R)-3-Hydroxybutanoyl-[acyl-carrier protein]:NADP+ oxidoreductase, EC 1.1.1.100, 2.3.1.85, 2.3.1.86
   (R)-3-Hydroxybutanoyl-[acyl-carrier protein] + NADP <-> Acetoacetyl-ACP + NADPH  (cytosol)
   Genes: kqv:B8P98_17785 or agv:OJF2_70870 or mgo:AFA91_02120 or pib:BBD41_15300 or kba:A0U89_04040 or pbj:VN24_08795 or kqv:B8P98_09815 or nob:CW736_11850 or kqv:B8P98_09820 or lpak:GDS87_19780 or eoh:ECO103_5003 or kzo:NCTC404_02701 or kpm:KPHS_26350 or sgn:SGRA_2894 or boh:AKI39_12260 or kpe:KPK_3956 or talb:FTW19_20795 or hyz:AXW84_22635 or mphl:MPHLCCUG_04234

14. 3-oxo-dodecanoyl-[acyl-carrier protein] synthase, EC 2.3.1.179, 2.3.1.180, 2.3.1.41
   Decanoyl-ACP + Malonyl-acyl-carrierprotein- <-> CO2 + 3-oxododecanoyl-acp + ACP  (cytosol)
   Genes: kpn:KPN_02713 or kpn:KPN_01093 or kpy:KPNIH31_13025

15. 3-Oxo-Dodecanoyl-[Acyl-Carrier Protein] Reductase, EC 1.1.1.100, 2.3.1.85, 2.3.1.86
   D-3-Hydroxydodecanoyl-[acp] + NADP <-> 3-oxododecanoyl-acp + NADPH  (cytosol)
   Genes: kqv:B8P98_17785 or agv:OJF2_70870 or mgo:AFA91_02120 or pib:BBD41_15300 or kba:A0U89_04040 or pbj:VN24_08795 or kqv:B8P98_09815 or nob:CW736_11850 or kqv:B8P98_09820 or lpak:GDS87_19780 or eoh:ECO103_5003 or kzo:NCTC404_02701 or kpm:KPHS_26350 or sgn:SGRA_2894 or boh:AKI39_12260 or kpe:KPK_3956 or talb:FTW19_20795 or hyz:AXW84_22635 or mphl:MPHLCCUG_04234

16. 3-Oxoacyl-[Acyl-Carrier-Protein] Synthase Homolog, EC 2.3.1.-, 2.3.1.179, 2.3.1.41
   H+ + hexadecanoyl-acp + Malonyl-acyl-carrierprotein- <-> 3-Oxostearoyl-[acp] + CO2 + ACP  (cytosol)
   Genes: kpn:KPN_02713 or kpn:KPN_01093 or kpy:KPNIH31_13025

17. Acyl-Coenzyme A Ligase, EC 6.2.1.3
   Palmitate + ATP + CoA -> PPi + AMP + H+ + Palmitoyl-CoA  (cytosol)
   Genes: kpm:KPHS_33350 or atm:ANT_28660 or bgm:CAL15_20670 or kox:KOX_02005

18. C-acyltransferase(decarboxylating, oxoacyl- and enoyl-reducing), EC 1.3.1.9, 2.3.1.86
   NAD + Myristoyl-ACP <-> (2E)-Tetradecenoyl-[acp] + NADH + 2 H+  (cytosol)
   Genes: kox:KOX_18960 or stk:STP_0206 or kva:Kvar_3029

19. Fatty-Acid Synthase, EC 2.3.1.85, 2.3.1.86, 4.2.1.59
   HMA <-> H2O + (2E)-Tetradecenoyl-[acp]  (cytosol)
   Genes: kqv:B8P98_18370 or kpn:KPN_00193

20. C-acyltransferase(decarboxylating, oxoacyl- and enoyl-reducing and, EC 1.3.1.10, 2.3.1.85
   NADP + Myristoyl-ACP <-> NADPH + 2 H+ + (2E)-Tetradecenoyl-[acp]  (cytosol)
   Genes: kva:Kvar_3029

21. Fatty-Acid Synthase, EC 2.3.1.85, 2.3.1.86, 4.2.1.58
   (R)-3-Hydroxyoctanoyl-[acyl-carrier protein] <-> H2O + (2E)-Octenoyl-[acp]  (cytosol)
   Genes: kqv:B8P98_18370 or kpn:KPN_00193

22. Trans Oct-2-Enoyl-[Acp] Reductase, EC 1.3.1.9, 2.3.1.86
   Octanoyl-ACP + NAD <-> (2E)-Octenoyl-[acp] + NADH + H+  (cytosol)
   Genes: kox:KOX_18960 or stk:STP_0206 or kva:Kvar_3029

23. Enoyl-[Acyl-Carrier-Protein] Reductase (Nadph) (N-C8:0), EC 1.3.1.10, 1.3.1.39, 2.3.1.85
   NADPH + H+ + (2E)-Octenoyl-[acp] <-> NADP + Octanoyl-ACP  (cytosol)
   Genes: kva:Kvar_3029

24. Fatty-Acid Synthase, EC 2.3.1.85, 2.3.1.86, 4.2.1.58
   D-3-Hydroxyhexanoyl-[acp] <-> H2O + (2E)-Hexenoyl-[acp]  (cytosol)
   Genes: kqv:B8P98_18370 or kpn:KPN_00193

25. Trans Hex-2-Enoyl-[Acp]-Reductase, EC 1.3.1.9, 2.3.1.86
   Hexanoyl-ACP + NAD <-> (2E)-Hexenoyl-[acp] + NADH + H+  (cytosol)
   Genes: kox:KOX_18960 or stk:STP_0206 or kva:Kvar_3029

26. Enoyl-[Acyl-Carrier-Protein] Reductase (Nadph) (N-C6:0), EC 1.3.1.10, 1.3.1.39, 2.3.1.85
   NADPH + H+ + (2E)-Hexenoyl-[acp] <-> NADP + Hexanoyl-ACP  (cytosol)
   Genes: kva:Kvar_3029

27. Fatty-Acid Synthase, EC 2.3.1.85, 2.3.1.86, 4.2.1.58
   (R)-3-Hydroxydecanoyl-[acyl-carrier protein] <-> H2O + H+ + (2E)-Decenoyl-[acp]  (cytosol)
   Genes: kqv:B8P98_18370 or kpn:KPN_00193

28. 2enoyl-acp reductase (c10:0), EC 1.3.1.9, 2.3.1.86
   Decanoyl-ACP + NAD <-> (2E)-Decenoyl-[acp] + NADH + 2 H+  (cytosol)
   Genes: kox:KOX_18960 or stk:STP_0206 or kva:Kvar_3029

29. decenoyl-[acyl-carrier-protein] delta2-trans-delta3-cis-isomerase, EC 5.3.3.14
   (2E)-Decenoyl-[acp] <-> cis-3-Decenoyl-[acyl-carrier protein]  (cytosol)
   Genes: kqv:B8P98_18370

30. Enoyl-[Acyl-Carrier-Protein] Reductase (Nadph) (N-C10:0), EC 1.3.1.10, 2.3.1.85
   NADPH + 2 H+ + (2E)-Decenoyl-[acp] <-> NADP + Decanoyl-ACP  (cytosol)
   Genes: kva:Kvar_3029

31. Crotonoyl-[Acyl-Carrier-Protein] Hydratase, EC 4.2.1.58
   (R)-3-Hydroxybutanoyl-[acyl-carrier protein] <-> H2O + But-2-enoyl-[acyl-carrier protein]  (cytosol)
   Genes: kqv:B8P98_18370 or kpn:KPN_00193

32. 2enoyl-acp reductase (c4:0), EC 1.3.1.9, 2.3.1.86
   Butyryl-ACP + NAD <-> But-2-enoyl-[acyl-carrier protein] + NADH + 2 H+  (cytosol)
   Genes: kox:KOX_18960 or stk:STP_0206 or kva:Kvar_3029

33. Enoyl-[Acyl-Carrier-Protein] Reductase (Nadph) (N-C4:0), EC 1.3.1.10
   NADPH + 2 H+ + But-2-enoyl-[acyl-carrier protein] <-> NADP + Butyryl-ACP  (cytosol)
   Genes: kva:Kvar_3029

34. Fatty-Acid Synthase, EC 2.3.1.85, 2.3.1.86, 4.2.1.58
   D-3-Hydroxydodecanoyl-[acp] <-> H2O + (2E)-Dodecenoyl-[acp]  (cytosol)
   Genes: kqv:B8P98_18370 or kpn:KPN_00193

35. Trans Dodec-2-Enoyl-[Acp] Reductase, EC 1.3.1.9, 2.3.1.86
   NAD + Dodecanoyl-ACP <-> (2E)-Dodecenoyl-[acp] + NADH + 2 H+  (cytosol)
   Genes: kox:KOX_18960 or stk:STP_0206 or kva:Kvar_3029

36. Enoyl-[Acyl-Carrier-Protein] Reductase (Nadph) (N-C12:0), EC 1.3.1.10, 1.3.1.39, 2.3.1.85
   NADPH + 2 H+ + (2E)-Dodecenoyl-[acp] <-> NADP + Dodecanoyl-ACP  (cytosol)
   Genes: kva:Kvar_3029

37. Fatty-Acid Synthase, EC 2.3.1.85, 2.3.1.86, 4.2.1.61
   2 H+ + R-3-hydroxypalmitoyl-acyl-carrierprotein- <-> H2O + (2E)-Hexadecenoyl-[acp]  (cytosol)
   Genes: kqv:B8P98_18370 or kpn:KPN_00193

38. 2enoyl-acp reductase (c16:0), EC 1.3.1.9, 2.3.1.86
   hexadecanoyl-acp + NAD <-> (2E)-Hexadecenoyl-[acp] + NADH + H+  (cytosol)
   Genes: kox:KOX_18960 or stk:STP_0206 or kva:Kvar_3029

39. Hexadecanoyl-[Acyl-Carrier Protein:Malonyl-Coa, EC 1.3.1.10, 2.3.1.85
   NADPH + H+ + (2E)-Hexadecenoyl-[acp] <-> NADP + hexadecanoyl-acp  (cytosol)
   Genes: kva:Kvar_3029

40. ACCOACr, EC 6.4.1.2
   ATP + Acetyl-CoA + H2CO3 -> ADP + Phosphate + H+ + Malonyl-CoA  (cytosol)
   Genes: kpu:KP1_3954 or palh:B1H58_13455 or kpu:KP1_4981 or kpu:KP1_4982 or kpn:KPN_00198